Pathway: Peptidoglycan biosynthesis - Streptococcus gallolyticus UCN34
KEGG pathway sga00550
Organism: Streptococcus gallolyticus UCN34 (Prokaryotes > Bacteria > Bacilli > Streptococcus)
The steps and any description are KEGG's general ones. This genome's genes are matched to them by orthology.
Class: Metabolism > Glycan biosynthesis and metabolism

Peptidoglycan is a macromolecule made of long aminosugar strands cross-linked by short peptides. It forms the cell wall in bacteria surrounding the cytoplasmic membrane. The glycan strands are typically comprised of repeating N-acetylglucosamine (GlcNAc) and N-acetylmuramic acid (MurNAc) disaccharides. Each MurNAc is linked to a peptide of three to five amino acid residues. Disaccharide subunits are first assembled on the cytoplasmic side of the bacterial membrane on a polyisoprenoid anchor (lipid I and II). Polymerization of disaccharide subunits by transglycosylases and cross-linking of glycan strands by transpeptidases occur on the other side of the membrane. Bacterial cell wall biosynthesis inhibitors form a major class of antibiotics.

## Reactions
- UDP-N-acetyl-alpha-D-glucosamine => UDP-N-acetyl-3-(1-carboxyvinyl)-D-glucosamine. Phosphoenolpyruvate + UDP-N-acetyl-alpha-D-glucosamine <=> UDP-N-acetyl-3-(1-carboxyvinyl)-D-glucosamine + Orthophosphate (R00660, EC 2.5.1.7). Catalysed by UDP-N-acetylglucosamine 1-carboxyvinyltransferase: murAB (GALLO_0772), murAA (GALLO_0796).
- UDP-N-acetyl-3-(1-carboxyvinyl)-D-glucosamine => UDP-N-acetylmuramate. UDP-N-acetylmuramate + NAD+ <=> UDP-N-acetyl-3-(1-carboxyvinyl)-D-glucosamine + NADH + H+ (R03191, EC 1.3.1.98). Catalysed by UDP-N-acetylmuramate dehydrogenase: murB (GALLO_1228).
- UDP-N-acetylmuramate => UDP-N-acetylmuramoyl-L-alanine. ATP + UDP-N-acetylmuramate + L-Alanine <=> ADP + Orthophosphate + UDP-N-acetylmuramoyl-L-alanine (R03193, EC 6.3.2.8). Catalysed by UDP-N-acetylmuramate--alanine ligase: murC (GALLO_1818).
- UDP-N-acetylmuramoyl-L-alanine => UDP-N-acetylmuramoyl-L-alanyl-D-glutamate. ATP + UDP-N-acetylmuramoyl-L-alanine + D-Glutamate <=> ADP + Orthophosphate + UDP-N-acetylmuramoyl-L-alanyl-D-glutamate (R02783, EC 6.3.2.9). Catalysed by UDP-N-acetylmuramoylalanine--D-glutamate ligase: murD (GALLO_0599).
- UDP-N-acetylmuramoyl-L-alanyl-D-glutamate => UDP-N-acetylmuramoyl-L-alanyl-gamma-D-glutamyl-L-lysine. ATP + UDP-N-acetylmuramoyl-L-alanyl-D-glutamate + L-Lysine <=> ADP + Orthophosphate + UDP-N-acetylmuramoyl-L-alanyl-gamma-D-glutamyl-L-lysine (R02786, EC 6.3.2.7). Catalysed by UDP-N-acetylmuramoyl-L-alanyl-D-glutamate-L-lysine ligase: murE (GALLO_1770).
- UDP-N-acetylmuramoyl-L-alanyl-gamma-D-glutamyl-L-lysine + D-Alanyl-D-alanine => UDPMurNAc(oyl-L-Ala-D-gamma-Glu-L-Lys-D-Ala-D-Ala). ATP + UDP-N-acetylmuramoyl-L-alanyl-gamma-D-glutamyl-L-lysine + D-Alanyl-D-alanine <=> ADP + Orthophosphate + UDPMurNAc(oyl-L-Ala-D-gamma-Glu-L-Lys-D-Ala-D-Ala) (R04573, EC 6.3.2.10). Catalysed by UDP-N-acetylmuramoyl-tripeptide--D-alanyl-D-alanine ligase: murF (GALLO_0652).
- UDPMurNAc(oyl-L-Ala-D-gamma-Glu-L-Lys-D-Ala-D-Ala) + di-trans,poly-cis-Undecaprenyl phosphate => MurAc(oyl-L-Ala-D-gamma-Glu-L-Lys-D-Ala-D-Ala)-diphospho-undecaprenol. UDPMurNAc(oyl-L-Ala-D-gamma-Glu-L-Lys-D-Ala-D-Ala) + di-trans,poly-cis-Undecaprenyl phosphate <=> UMP + MurAc(oyl-L-Ala-D-gamma-Glu-L-Lys-D-Ala-D-Ala)-diphospho-undecaprenol (R05629, EC 2.7.8.13). Catalysed by phospho-N-acetylmuramoyl-pentapeptide-transferase: mraY (GALLO_0412).
- MurAc(oyl-L-Ala-D-gamma-Glu-L-Lys-D-Ala-D-Ala)-diphospho-undecaprenol => Undecaprenyl-diphospho-N-acetylmuramoyl-(N-acetylglucosamine)-L-alanyl-gamma-D-glutamyl-L-lysyl-D-alanyl-D-alanine. MurAc(oyl-L-Ala-D-gamma-Glu-L-Lys-D-Ala-D-Ala)-diphospho-undecaprenol + UDP-N-acetyl-alpha-D-glucosamine <=> Undecaprenyl-diphospho-N-acetylmuramoyl-(N-acetylglucosamine)-L-alanyl-gamma-D-glutamyl-L-lysyl-D-alanyl-D-alanine + UDP (R05662, EC 2.4.1.227). Catalysed by UDP-N-acetylglucosamine--N-acetylmuramyl-(pentapeptide) pyrophosphoryl-undecaprenol N-acetylglucosamine transferase: murG (GALLO_0600).
- Undecaprenyl-diphospho-N-acetylmuramoyl-(N-acetylglucosamine)-L-alanyl-gamma-D-glutamyl-L-lysyl-D-alanyl-D-alanine => Undecaprenyl-diphospho-N-acetylmuramoyl-(N-acetylglucosamine)-L-alanyl-D-isoglutaminyl-L-lysyl-D-alanyl-D-alanine. ATP + Undecaprenyl-diphospho-N-acetylmuramoyl-(N-acetylglucosamine)-L-alanyl-gamma-D-glutamyl-L-lysyl-D-alanyl-D-alanine + Ammonia <=> ADP + Orthophosphate + Undecaprenyl-diphospho-N-acetylmuramoyl-(N-acetylglucosamine)-L-alanyl-D-isoglutaminyl-L-lysyl-D-alanyl-D-alanine (R05030, EC 6.3.5.13). Catalysed by lipid II isoglutaminyl synthase (glutamine-hydrolysing): GALLO_1457; lipid II isoglutaminyl synthase (glutamine-hydrolysing): GALLO_1456.
- Undecaprenyl-diphospho-N-acetylmuramoyl-(N-acetylglucosamine)-L-alanyl-gamma-D-glutamyl-L-lysyl-D-alanyl-D-alanine => Undecaprenyl-diphospho-N-acetylmuramoyl-(N-acetylglucosamine)-L-alanyl-gamma-D-glutamyl-L-lysyl-(L-alanyl)-D-alanyl-D-alanine. L-Alanyl-tRNA + Undecaprenyl-diphospho-N-acetylmuramoyl-(N-acetylglucosamine)-L-alanyl-gamma-D-glutamyl-L-lysyl-D-alanyl-D-alanine <=> tRNA(Ala) + Undecaprenyl-diphospho-N-acetylmuramoyl-(N-acetylglucosamine)-L-alanyl-gamma-D-glutamyl-L-lysyl-(L-alanyl)-D-alanyl-D-alanine (R08779, EC 2.3.2.10). Catalysed by serine/alanine adding enzyme: GALLO_1508.
- Undecaprenyl-diphospho-N-acetylmuramoyl-(N-acetylglucosamine)-L-alanyl-gamma-D-glutamyl-L-lysyl-(L-alanyl)-D-alanyl-D-alanine => Undecaprenyl-diphospho-N-acetylmuramoyl-(N-acetylglucosamine)-L-alanyl-gamma-D-glutamyl-L-lysyl-(L-alanyl-L-alanyl)-D-alanyl-D-alanine. L-Alanyl-tRNA + Undecaprenyl-diphospho-N-acetylmuramoyl-(N-acetylglucosamine)-L-alanyl-gamma-D-glutamyl-L-lysyl-(L-alanyl)-D-alanyl-D-alanine <=> tRNA(Ala) + Undecaprenyl-diphospho-N-acetylmuramoyl-(N-acetylglucosamine)-L-alanyl-gamma-D-glutamyl-L-lysyl-(L-alanyl-L-alanyl)-D-alanyl-D-alanine (R08780, EC 2.3.2.-). Catalysed by alanine adding enzyme: GALLO_1509, GALLO_1729.
- UDP-N-acetylmuramoyl-L-alanyl-gamma-D-glutamyl-meso-2,6-diaminopimelate + D-Alanyl-D-alanine => UDP-N-acetylmuramoyl-L-alanyl-D-glutamyl-6-carboxy-L-lysyl-D-alanyl-D-alanine. ATP + UDP-N-acetylmuramoyl-L-alanyl-gamma-D-glutamyl-meso-2,6-diaminopimelate + D-Alanyl-D-alanine <=> ADP + Orthophosphate + UDP-N-acetylmuramoyl-L-alanyl-D-glutamyl-6-carboxy-L-lysyl-D-alanyl-D-alanine (R04617, EC 6.3.2.10). Catalysed by UDP-N-acetylmuramoyl-tripeptide--D-alanyl-D-alanine ligase: murF.
- UDP-N-acetylmuramoyl-L-alanyl-D-glutamyl-6-carboxy-L-lysyl-D-alanyl-D-alanine + di-trans,poly-cis-Undecaprenyl phosphate => Undecaprenyl-diphospho-N-acetylmuramoyl-L-alanyl-D-glutamyl-meso-2,6-diaminopimeloyl-D-alanyl-D-alanine. UDP-N-acetylmuramoyl-L-alanyl-D-glutamyl-6-carboxy-L-lysyl-D-alanyl-D-alanine + di-trans,poly-cis-Undecaprenyl phosphate <=> UMP + Undecaprenyl-diphospho-N-acetylmuramoyl-L-alanyl-D-glutamyl-meso-2,6-diaminopimeloyl-D-alanyl-D-alanine (R05630, EC 2.7.8.13). Catalysed by phospho-N-acetylmuramoyl-pentapeptide-transferase: mraY.
- Undecaprenyl-diphospho-N-acetylmuramoyl-L-alanyl-D-glutamyl-meso-2,6-diaminopimeloyl-D-alanyl-D-alanine => Undecaprenyl-diphospho-N-acetylmuramoyl-(N-acetylglucosamine)-L-alanyl-D-glutamyl-meso-2,6-diaminopimeloyl-D-alanyl-D-alanine. Undecaprenyl-diphospho-N-acetylmuramoyl-L-alanyl-D-glutamyl-meso-2,6-diaminopimeloyl-D-alanyl-D-alanine + UDP-N-acetyl-alpha-D-glucosamine <=> Undecaprenyl-diphospho-N-acetylmuramoyl-(N-acetylglucosamine)-L-alanyl-D-glutamyl-meso-2,6-diaminopimeloyl-D-alanyl-D-alanine + UDP (R05032, EC 2.4.1.227). Catalysed by UDP-N-acetylglucosamine--N-acetylmuramyl-(pentapeptide) pyrophosphoryl-undecaprenol N-acetylglucosamine transferase: murG.
- UDP-N-acetyl-3-(1-carboxyvinyl)-D-glucosamine => UDP-N-acetylmuramate. UDP-N-acetylmuramate + NADP+ <=> UDP-N-acetyl-3-(1-carboxyvinyl)-D-glucosamine + NADPH + H+ (R03192, EC 1.3.1.98). Catalysed by UDP-N-acetylmuramate dehydrogenase: murB.
- D-Alanine <=> D-Alanyl-D-alanine. ATP + 2 D-Alanine <=> ADP + Orthophosphate + D-Alanyl-D-alanine (R01150, EC 6.3.2.4). Catalysed by D-alanine-D-alanine ligase: ddl (GALLO_0650).
- di-trans,poly-cis-Undecaprenol => di-trans,poly-cis-Undecaprenyl phosphate. ATP + di-trans,poly-cis-Undecaprenol <=> ADP + di-trans,poly-cis-Undecaprenyl phosphate (R05626, EC 2.7.1.66). Catalysed by undecaprenol kinase: dgk (GALLO_1630).
- trans,trans-Farnesyl diphosphate => di-trans,poly-cis-Undecaprenyl diphosphate. trans,trans-Farnesyl diphosphate + 8 Isopentenyl diphosphate <=> di-trans,poly-cis-Undecaprenyl diphosphate + 8 Diphosphate (R06447, EC 2.5.1.31). Catalysed by undecaprenyl diphosphate synthase: uppS (GALLO_0205).
- di-trans,poly-cis-Undecaprenyl diphosphate => di-trans,poly-cis-Undecaprenyl phosphate. di-trans,poly-cis-Undecaprenyl diphosphate + H2O <=> di-trans,poly-cis-Undecaprenyl phosphate + Orthophosphate (R05627, EC 3.6.1.27). Catalysed by undecaprenyl-diphosphatase: uppP (GALLO_0315).

## Other genes on the map
- ponA (GALLO_0479): penicillin-binding proteins 1A [K05366; EC 2.4.99.28, 3.4.16.4]
- pbpF (GALLO_0130): penicillin-binding protein 2C [K12555; EC 2.4.99.28, 3.4.16.4]
- ftsW (GALLO_1514): cell-division protein FtsW [K03588; EC 2.4.99.28]
- GALLO_1478: putative cell division protein, FtsW/RodA/SpoVE family [K05837; EC 2.4.99.28]
- dacA (GALLO_0323): putative penicillin-binding protein 5 (D-alanyl-D-alanine carboxypeptidase) [K07258; EC 3.4.16.4]
- GALLO_0239: putative D-alanyl-D-alanine carboxypeptidase [K07260; EC 3.4.17.14]
- GALLO_0625: putative cell wall associated protein [K07260; EC 3.4.17.14]
- GALLO_0083: putative transglycosylase, penicillin-binding protein [K03693]
- pbp2b (GALLO_0648): Penicillin binding protein, transpeptidase (2B) [K00687]
- pbpB (GALLO_0411): penicillin-binding protein 2B [K12556]
